Organism: Elaeis guineensis
Source: MapMan bin assignment (PLAZA 5.0)

Genes assigned to this bin (1):
- p5.00_sc00001_p0179

MapMan bin: Protein modification > phosphorylation > protein serine/threonine phosphatase superfamily > PPP Fe-Zn-dependent phosphatase families > PP5-class phosphatase
Identifier: 18.4.25.1.4
Parent bin: Protein modification > phosphorylation > protein serine/threonine phosphatase superfamily > PPP Fe-Zn-dependent phosphatase families
